Protoporphyrin-IX biosynthesis in Sakesphorus luctuosus

Class: Porphyrin-containing compound metabolism. Proteins placed by automatic annotation (unreviewed entries).

Sub-pathway: coproporphyrinogen-III from 5-aminolevulinate
Step 1 of 4: porphobilinogen synthase (EC 4.2.1.24). Genes: Alad (SAKLUC_R12956, A0A7K8Z406)
  2 5-aminolevulinate = porphobilinogen + 2 H2O + H(+) [RHEA:24064]
Step 2 of 4: hydroxymethylbilane synthase (EC 2.5.1.61). Genes: Hmbs (SAKLUC_R08999, A0A7K8Z0Z7)
  4 porphobilinogen + H2O = hydroxymethylbilane + 4 NH4(+) [RHEA:13185]
Step 3 of 4: uroporphyrinogen-III synthase (EC 4.2.1.75). Genes: Uros (SAKLUC_R03789, A0A7K8YH85)
  hydroxymethylbilane = uroporphyrinogen III + H2O [RHEA:18965]
Step 4 of 4: uroporphyrinogen decarboxylase (EC 4.1.1.37). Genes: Urod (SAKLUC_R04038, A0A7K8YCY5)
  uroporphyrinogen III + 4 H(+) = coproporphyrinogen III + 4 CO2 [RHEA:19865]
  uroporphyrinogen I + 4 H(+) = coproporphyrinogen I + 4 CO2 [RHEA:31239]

Sub-pathway: protoporphyrinogen-IX from coproporphyrinogen-III (O2 route)
Step 1 of 1: coproporphyrinogen oxidase (EC 1.3.3.3). Genes: Cpox (SAKLUC_R07189, A0A7K8YZB4)
  coproporphyrinogen III + O2 + 2 H(+) = protoporphyrinogen IX + 2 CO2 + 2 H2O [RHEA:18257]
